One subsystem of EMBL GEMs Cyclobacterium lianum CGMCC 1 6102, a genome-scale metabolic model of Cyclobacterium lianum CGMCC 1 6102: 3 reactions and 4 genes.
The model file names no subsystems; reactions are grouped by the subsystem or pathway that their identifiers have in BiGG, VMH, KEGG or MetaCyc, so a group may be only a fragment of its pathway.

- Choline + Nicotinamide adenine dinucleotide -> Betaine aldehyde + H+ + Nicotinamide adenine dinucleotide - reduced in the cytosol. Choline dehydrogenase (EC 1.1.1.1), encoded by WP_073093487.1.
- D-Alanine + H2O + O2 -> Hydrogen peroxide + Ammonium + Pyruvate in the cytosol. D amino acid oxidase (EC 1.4.3.3), encoded by WP_073095936.1 or WP_073097541.1.
- L-Alanine + Reduced glutathione -> Cys-Gly + 5 L Glutamyl L alanine in the cytosol. G glutamyltransferase (EC 2.3.2.2), encoded by WP_084097062.1.

Subsystem: Other Amino Acid Metabolism